Cd109
Organism: Mus musculus (translated from human by orthology)
Evidence: text mining, prediction, high-throughput screens or automatic expansion of pathway diagrams; not curated as such by hand
Identifier: Q8R422
Protein name: CD109 antigen

Text-mined or predicted regulation:
- Transcription factors without a cited paper, each regulates transcription of Cd109: Ctcf, E2f1, Egr1, Foxa1, Foxp1, Gata2, Gata3, Hnf4a, Mitf, Sox2, Tal1, Tfap2c, Tp53 [PAZAR, DoRothEA confidence D]; Fos [ENCODE-proximal, PAZAR, DoRothEA confidence D]; Jun, Nr3c1 [ENCODE-proximal]; Stat1 [JASPAR, PAZAR, DoRothEA confidence C]